# Glycine, serine and threonine metabolism - Colobus angolensis palliatus (Angola colobus)
KEGG pathway cang00260
Organism: Colobus angolensis palliatus (Angola colobus) (Eukaryotes > Animals > Mammals > Primates)
Projected from a reference pathway through KEGG orthologs, so not all of it need apply to this organism.
Class: Metabolism > Amino acid metabolism

Serine biosynthesis, glycerate-3P => serine (module M00020, complete in this genome):
1. 3-Phospho-D-glycerate <=> 3-Phosphonooxypyruvate. 3-Phospho-D-glycerate + NAD+ <=> 3-Phosphonooxypyruvate + NADH + H+ (R01513, EC 1.1.1.95). Catalysed by D-3-phosphoglycerate dehydrogenase / 2-oxoglutarate reductase: PHGDH (105505258).
2. 3-Phosphonooxypyruvate <=> O-Phospho-L-serine. O-Phospho-L-serine + 2-Oxoglutarate <=> 3-Phosphonooxypyruvate + L-Glutamate (R04173, EC 2.6.1.52). Catalysed by phosphoserine aminotransferase: 105520741.
3. O-Phospho-L-serine => L-Serine. O-Phospho-L-serine + H2O <=> L-Serine + Orthophosphate (R00582, EC 3.1.3.3). Catalysed by phosphoserine phosphatase: PSPH (105509406).

Betaine biosynthesis, choline => betaine (module M00555, complete in this genome):
1. Choline => Betaine aldehyde. Choline + Acceptor <=> Betaine aldehyde + Reduced acceptor (R01025, EC 1.1.99.1). Catalysed by choline dehydrogenase: CHDH (105515440).
2. Betaine aldehyde => Betaine. Betaine aldehyde + NAD+ + H2O <=> Betaine + NADH + 2 H+ (R02565, EC 1.2.1.8). Catalysed by aldehyde dehydrogenase family 7 member A1: ALDH7A1 (105511908), 105519793. Alternatively: Betaine aldehyde + NADP+ + H2O <=> Betaine + NADPH + 2 H+ (R02566, EC 1.2.1.8). Catalysed by aldehyde dehydrogenase family 7 member A1: ALDH7A1, 105519793.

Glycine cleavage system (module M00621, complete in this genome):
1. Glycine + Lipoylprotein <=> [Protein]-S8-aminomethyldihydrolipoyllysine + CO2 (R03425, EC 1.4.4.2). Catalysed by glycine cleavage system P protein (glycine dehydrogenase): GLDC (105508489).
2. [Protein]-S8-aminomethyldihydrolipoyllysine + Tetrahydrofolate <=> Dihydrolipoylprotein + 5,10-Methylenetetrahydrofolate + Ammonia (R04125, EC 2.1.2.10). Catalysed by glycine cleavage system T protein (aminomethyltransferase): AMT (105509703).
3. Dihydrolipoylprotein => Lipoylprotein. Dihydrolipoylprotein + NAD+ <=> Lipoylprotein + NADH + H+ (R03815, EC 1.8.1.4). Catalysed by dihydrolipoyl dehydrogenase: DLD (105516116).
4. From the substrate of step 2: Glycine + Tetrahydrofolate => Ammonia + 5,10-Methylenetetrahydrofolate. Glycine + Tetrahydrofolate + NAD+ <=> 5,10-Methylenetetrahydrofolate + Ammonia + CO2 + NADH + H+ (R01221, EC 1.4.1.27). Catalysed by glycine cleavage system P protein (glycine dehydrogenase): GLDC; dihydrolipoyl dehydrogenase: DLD; glycine cleavage system T protein (aminomethyltransferase): AMT; glycine cleavage system H protein: GCSH (105511968).

Betaine metabolism, animals, betaine => glycine (module M00974, complete in this genome):
1. Betaine => N,N-Dimethylglycine. Betaine + L-Homocysteine <=> N,N-Dimethylglycine + L-Methionine (R02821, EC 2.1.1.5). Catalysed by betaine-homocysteine S-methyltransferase: BHMT (105524090).
2. N,N-Dimethylglycine => Sarcosine. N,N-Dimethylglycine + Tetrahydrofolate + Electron-transferring flavoprotein <=> Sarcosine + 5,10-Methylenetetrahydrofolate + Reduced electron-transferring flavoprotein (R01565, EC 1.5.8.4). Catalysed by dimethylglycine dehydrogenase: DMGDH (105524185).
3. Sarcosine => Glycine. Sarcosine + Tetrahydrofolate + Electron-transferring flavoprotein <=> Glycine + 5,10-Methylenetetrahydrofolate + Reduced electron-transferring flavoprotein (R00611, EC 1.5.8.3). Catalysed by sarcosine dehydrogenase: SARDH (105503971).

Cysteine biosynthesis, homocysteine + serine => cysteine (module M00338, complete in this genome):
1. L-Serine + L-Homocysteine => L-Cystathionine. L-Serine + L-Homocysteine <=> L-Cystathionine + H2O (R01290, EC 4.2.1.22). Catalysed by cystathionine beta-synthase: 105520393.
2. L-Cystathionine <=> L-Cysteine. L-Cystathionine + H2O <=> L-Cysteine + Ammonia + 2-Oxobutanoate (R01001, EC 4.4.1.1). Catalysed by cystathionine gamma-lyase: CTH (105508102).

Creatine pathway (module M00047, complete in this genome):
1. L-Arginine => Guanidinoacetate. L-Arginine + Glycine <=> L-Ornithine + Guanidinoacetate (R00565, EC 2.1.4.1). Catalysed by glycine amidinotransferase: GATM (105502165).
2. Guanidinoacetate => Creatine. S-Adenosyl-L-methionine + Guanidinoacetate <=> S-Adenosyl-L-homocysteine + Creatine (R01883, EC 2.1.1.2). Catalysed by guanidinoacetate N-methyltransferase: GAMT (105527684).
3. Creatine => Phosphocreatine. ATP + Creatine <=> ADP + Phosphocreatine (R01881, EC 2.7.3.2). Catalysed by creatine kinase: CKMT2 (105506266), CKMT1B (105511088), 105515409, CKB (105518544); creatine kinase M-type: CKM (105526891).
4. Phosphocreatine => Creatinine. Phosphocreatine <=> Creatinine + Orthophosphate (R07420). Non-enzymatic.

Further reactions:
* Sarcosine => Glycine. Sarcosine + H2O + Oxygen <=> Glycine + Formaldehyde + Hydrogen peroxide (R00610, EC 1.5.3.1). Catalysed by sarcosine oxidase / L-pipecolate oxidase: PIPOX (105510850).
* Glycine <=> L-Serine. 5,10-Methylenetetrahydrofolate + Glycine + H2O <=> Tetrahydrofolate + L-Serine (R00945, EC 2.1.2.1). Catalysed by glycine hydroxymethyltransferase: SHMT2 (105500513), SHMT1 (105525857).
* L-Serine => Pyruvate. L-Serine <=> Pyruvate + Ammonia (R00220, EC 4.3.1.17, 4.3.1.19). Catalysed by L-serine/L-threonine ammonia-lyase: SDS (105502281), SDSL (105502282).
* L-Threonine <=> Glycine. L-Threonine <=> Glycine + Acetaldehyde (R00751, EC 4.1.2.48). Catalysed by threonine aldolase: 105505316.
* Glycine => Glyoxylate. Glycine + H2O + Oxygen <=> Glyoxylate + Ammonia + Hydrogen peroxide (R00366, EC 1.4.3.3). Catalysed by D-amino-acid oxidase: DAO (105507440).
* Glycine <=> Sarcosine. S-Adenosyl-L-methionine + Glycine <=> S-Adenosyl-L-homocysteine + Sarcosine (R00367, EC 2.1.1.20). Catalysed by glycine N-methyltransferase: GNMT (105524930).
* Glycine <=> L-2-Amino-3-oxobutanoic acid. Acetyl-CoA + Glycine <=> CoA + L-2-Amino-3-oxobutanoic acid (R00371, EC 2.3.1.29). Catalysed by glycine C-acetyltransferase: GCAT (105527796).
* Aminoacetone => Methylglyoxal. Aminoacetone + H2O + Oxygen <=> Methylglyoxal + Ammonia + Hydrogen peroxide (R02529, EC 1.4.3.21, 1.4.3.4). Catalysed by monoamine oxidase: MAOA (105509431), MAOB (105509432); primary-amine oxidase: 105502981, 105502982, AOC2 (105502984).
* Glycine <=> Glyoxylate. Glycine + 2-Oxoglutarate <=> Glyoxylate + L-Glutamate (R00372, EC 2.6.1.44). Catalysed by alanine-glyoxylate transaminase / (R)-3-amino-2-methylpropionate-pyruvate transaminase: AGXT2 (105513478); alanine-glyoxylate transaminase / serine-glyoxylate transaminase / serine-pyruvate transaminase: AGXT (105502886).
* Glycine => 5-Aminolevulinate. Succinyl-CoA + Glycine <=> 5-Aminolevulinate + CoA + CO2 (R00830, EC 2.3.1.37). Catalysed by 5-aminolevulinate synthase: ALAS2 (105505820), ALAS1 (105523847).
* Glycine <=> L-Allothreonine. L-Allothreonine <=> Glycine + Acetaldehyde (R06171, EC 4.1.2.48). Catalysed by threonine aldolase: 105505316.
* L-Threonine => 2-Oxobutanoate. L-Threonine <=> 2-Oxobutanoate + Ammonia (R00996, EC 4.3.1.19). Catalysed by L-serine/L-threonine ammonia-lyase: SDS, SDSL.
* L-Threonine => L-2-Amino-3-oxobutanoic acid. L-Threonine + NAD+ <=> L-2-Amino-3-oxobutanoic acid + NADH + H+ (R01465, EC 1.1.1.103). Catalysed by threonine 3-dehydrogenase: 105512386.
* L-Serine <=> Hydroxypyruvate. L-Serine + Pyruvate <=> Hydroxypyruvate + L-Alanine (R00585, EC 2.6.1.51). Catalysed by alanine-glyoxylate transaminase / serine-glyoxylate transaminase / serine-pyruvate transaminase: AGXT.
* L-Serine <=> Glycine. L-Serine + Glyoxylate <=> Hydroxypyruvate + Glycine (R00588, EC 2.6.1.45). Catalysed by alanine-glyoxylate transaminase / serine-glyoxylate transaminase / serine-pyruvate transaminase: AGXT.
* L-Serine <=> D-Serine (R00589, EC 5.1.1.18). Catalysed by serine racemase: 105521780, SRR (105521963).
* L-Serine => L-Cysteine. L-Serine + Hydrogen sulfide <=> L-Cysteine + H2O (R00891, EC 4.2.1.22). Catalysed by cystathionine beta-synthase: 105520393.
* D-Glycerate <=> Hydroxypyruvate. D-Glycerate + NAD+ <=> Hydroxypyruvate + NADH + H+ (R01388, EC 1.1.1.81). Catalysed by glyoxylate/hydroxypyruvate reductase: GRHPR (105509920).
* D-Glycerate <=> Hydroxypyruvate. D-Glycerate + NADP+ <=> Hydroxypyruvate + NADPH + H+ (R01392, EC 1.1.1.79, 1.1.1.81). Catalysed by glyoxylate/hydroxypyruvate reductase: GRHPR.
* D-Glycerate => 2-Phospho-D-glycerate. D-Glycerate + ATP <=> 2-Phospho-D-glycerate + ADP (R08572, EC 2.7.1.165). Catalysed by glycerate 2-kinase: GLYCTK (105523826).
* 2-Phospho-D-glycerate <=> 3-Phospho-D-glycerate (R01518, EC 5.4.2.11). Catalysed by 2,3-bisphosphoglycerate-dependent phosphoglycerate mutase: 105506124, 105513538, PGAM2 (105515050), PGAM1 (105518275), 105519051; bisphosphoglycerate/phosphoglycerate mutase: BPGM (105511140).

Modules complete in this genome:
* Serine biosynthesis, glycerate-3P => serine (M00020)
* Cysteine biosynthesis, homocysteine + serine => cysteine (M00338)
* Creatine pathway (M00047)
* Betaine biosynthesis, choline => betaine (M00555)
* Glycine cleavage system (M00621)
* Betaine metabolism, animals, betaine => glycine (M00974)
